UMP biosynthesis via de novo pathway in Bacillus cereus

Class: Pyrimidine metabolism. Proteins placed by automatic annotation (unreviewed entries).

Other members. Genes: pyrE (Q5IEJ3)
